Natural killer cell mediated cytotoxicity - Lagenorhynchus albirostris (white-beaked dolphin)
KEGG pathway lalb04650
Organism: Lagenorhynchus albirostris (white-beaked dolphin) (Eukaryotes > Animals > Mammals > Artiodactyla)
The steps and any description are KEGG's general ones. This genome's genes are matched to them by orthology.
Class: Organismal Systems > Immune system

Interactions and regulation (reference wiring, genes placed by orthology)
  Key: -> activation, -| inhibition, => induced expression, =| repressed expression, --- binding, -+- dissociation, ..> indirect effect, -/- lost interaction, ... state change.
  PTPN6 -| VAV3/VAV1/VAV2; LCP2; LAT/LAT2 (dephosphorylation)
  LCP2 -> GRB2
  GRB2 -> SOS2/SOS1
  SOS2/SOS1 -> HRAS group (HRAS, KRAS, NRAS, 132518481 [HRAS])
  HRAS group -> BRAF/RAF1/ARAF
  BRAF/RAF1/ARAF -> MAP2K1/MAP2K2 (phosphorylation)
  MAP2K1/MAP2K2 -> MAPK3/MAPK1 (phosphorylation)
  MAPK3/MAPK1 ..> TNF; CSF2; IFNG
  IFNG -> IFNGR1/IFNGR2; IFNAR1 group (IFNAR1, IFNAR2, IFNGR1, IFNGR2)
  IFNGR1/IFNGR2 ..> FAS
  IFNAR1 group ..> TNFSF10
  VAV3/VAV1/VAV2 -> RAC1 group (RAC1, RAC2, RAC3, 132514445 [RAC1])
  RAC1 group -> PAK1
  PAK1 -> MAP2K1/MAP2K2 (phosphorylation)
  LAT/LAT2 -> GRB2
  PTPN11/132515353 [PTPN11] -| VAV3/VAV1/VAV2; LCP2; LAT/LAT2 (dephosphorylation)
  ICAM1/ICAM2 -> the complex of ITGAL + ITGB2
  ICAM1/ICAM2 -> the complex of ITGB2 + ITGAL
  the complex of ITGB2 + ITGAL -> PTK2B; VAV3/VAV1/VAV2
  PTK2B -> RAC1 group
  LCK -> TYROBP (phosphorylation)
  TYROBP -> 132531642 [ZAP70]; SYK
  SYK -> PIK3CD group (PIK3CD, PIK3CB, PIK3CA, PIK3R3, PIK3R1, PIK3R2); SHC1 group (SHC1, SHC2, SHC3, SHC4)
  SYK -> LCP2; LAT/LAT2; LAT (phosphorylation)
  SHC1 group -> GRB2
  PIK3CD group -> RAC1 group
  LAT -> GRB2; PLCG1/PLCG2
  132531642 [ZAP70] -> PIK3CD group; SHC1 group
  132531642 [ZAP70] -> LCP2; LAT/LAT2; LAT (phosphorylation)
  SH3BP2 --- VAV3/VAV1/VAV2; PLCG1/PLCG2
  PLCG1/PLCG2 -> VAV3/VAV1/VAV2
  FYN -> TYROBP; FCER1G; CD247 (phosphorylation)
  CD247 -> 132531642 [ZAP70]; SYK
  CD247 --- NCR1; 132511404 [FCGR3]; NCR3
  FCER1G -> 132531642 [ZAP70]; SYK
  FCER1G --- NCR1; 132511404 [FCGR3]; NCR3
  CD48 -> CD244
  CD244 -> SH2D1B; SH2D1A; LAT
  SH2D1A -> FYN
  FYN -> CD244 (phosphorylation)
  PPP3CB group (PPP3CB, PPP3CA, PPP3CC, PPP3R2, PPP3R1) -> NFATC2/NFATC1 (dephosphorylation)
  NFATC2/NFATC1 ..> TNF; CSF2
  IFNG group (IFNG, IFNB1, 132522930 [IFNA], 132523670 [IFNA], 132523675 [IFNA], 132523677 [IFNA], 132523688 [IFNA]) -> IFNAR1 group
  FASLG -> FAS
  132528044 [GZMB] -> CASP3; BID

Genes
  PIK3CD (132515254): phosphatidylinositol-4,5-bisphosphate 3-kinase catalytic subunit alpha/beta/delta [K00922; EC 2.7.1.153]
  PIK3CB (132520904): phosphatidylinositol-4,5-bisphosphate 3-kinase catalytic subunit alpha/beta/delta [K00922; EC 2.7.1.153]
  PIK3CA (132521007): phosphatidylinositol-4,5-bisphosphate 3-kinase catalytic subunit alpha/beta/delta [K00922; EC 2.7.1.153]
  PLCG1 (132506479): phosphatidylinositol phospholipase C, gamma-1 [K01116; EC 3.1.4.11]
  132528044: granzyme B [K01353; EC 3.4.21.79]
  CASP3 (132512779): caspase 3 [K02187; EC 3.4.22.56]
  PIK3R3 (132514819): phosphoinositide-3-kinase regulatory subunit alpha/beta/delta [K02649]
  PIK3R1 (132516864): phosphoinositide-3-kinase regulatory subunit alpha/beta/delta [K02649]
  PIK3R2 (132517475): phosphoinositide-3-kinase regulatory subunit alpha/beta/delta [K02649]
  PRKCA (132511773): classical protein kinase C alpha type [K02677; EC 2.7.11.13]
  132518481: GTPase HRas [K02833]
  HRAS (132525489): GTPase HRas [K02833]
  SOS2 (132516433): son of sevenless [K03099]
  SOS1 (132531041): son of sevenless [K03099]
  TNF (132528203): tumor necrosis factor superfamily, member 2 [K03156]
  PPP3CB (132506700): (RefSeq) serine/threonine-protein phosphatase 2B catalytic subunit beta isoform isoform X1 [K04348; EC 3.1.3.16]
  PPP3CA (132519669): (RefSeq) protein phosphatase 3 catalytic subunit alpha isoform X1 [K04348; EC 3.1.3.16]
  PPP3CC (132523855): (RefSeq) serine/threonine-protein phosphatase 2B catalytic subunit gamma isoform isoform X1 [K04348; EC 3.1.3.16]
  GRB2 (132511727): growth factor receptor-bound protein 2 [K04364]
  BRAF (132524511): B-Raf proto-oncogene serine/threonine-protein kinase [K04365; EC 2.7.11.1]
  RAF1 (132526780): RAF proto-oncogene serine/threonine-protein kinase [K04366; EC 2.7.11.1]
  MAP2K1 (132522244): mitogen-activated protein kinase kinase 1 [K04368; EC 2.7.12.2]
  MAP2K2 (132517752): mitogen-activated protein kinase kinase 2 [K04369; EC 2.7.12.2]
  MAPK3 (132504703): mitogen-activated protein kinase 1/3 [K04371; EC 2.7.11.24]
  MAPK1 (132532361): mitogen-activated protein kinase 1/3 [K04371; EC 2.7.11.24]
  FASLG (132515835): tumor necrosis factor ligand superfamily member 6 [K04389]
  FAS (132507130): tumor necrosis factor receptor superfamily member 6 [K04390]
  RAC1 (132504801): Ras-related C3 botulinum toxin substrate 1 [K04392]
  132514445: Ras-related C3 botulinum toxin substrate 1 [K04392]
  PAK1 (132526184): p21-activated kinase 1 [K04409; EC 2.7.11.1]
  NFATC1 (132504443): nuclear factor of activated T-cells, cytoplasmic 1 [K04446]
  IFNG (132528748): interferon gamma [K04687]
  TNFSF10 (132521003): tumor necrosis factor ligand superfamily member 10 [K04721]
  BID (132528601): BH3 interacting domain death agonist [K04726]
  IFNAR1 (132521308): interferon receptor 1 [K05130]
  IFNAR2 (132521306): interferon receptor 2 [K05131]
  IFNGR1 (132530701): interferon gamma receptor 1 [K05132]
  IFNGR2 (132521311): interferon gamma receptor 2 [K05133]
  132522930: interferon alpha-1-like [K05414]
  132523670: interferon alpha-3-like [K05414]
  132523675: interferon alpha-1-like [K05414]
  132523677: interferon alpha-4-like [K05414]
  132523688: interferon alpha-3-like [K05414]
  IFNB1 (132522916): interferon beta [K05415]
  CSF2 (132518229): granulocyte-macrophage colony-stimulating factor [K05427]
  PTPN6 (132529179): (RefSeq) tyrosine-protein phosphatase non-receptor type 6 [K05697; EC 3.1.3.48]
  FYN (132530843): tyrosine-protein kinase Fyn [K05703; EC 2.7.10.2]
  ITGAL (132504687): integrin alpha L [K05718]
  VAV3 (132514573): guanine nucleotide exchange factor VAV [K05730]
  VAV1 (132518712): guanine nucleotide exchange factor VAV [K05730]
  VAV2 (132523240): guanine nucleotide exchange factor VAV [K05730]
  SYK (132523000): spleen tyrosine kinase [K05855; EC 2.7.10.2]
  LCK (132516303): lymphocyte cell-specific protein tyrosine kinase [K05856; EC 2.7.10.2]
  PLCG2 (132509732): phosphatidylinositol phospholipase C, gamma-2 [K05859; EC 3.1.4.11]
  PTK2B (132523892): focal adhesion kinase 2 [K05871; EC 2.7.10.2]
  PPP3R2 (132523081): (RefSeq) LOW QUALITY PROTEIN: calcineurin subunit B type 2 [K06268]
  PPP3R1 (132531951): (RefSeq) calcineurin subunit B type 1 [K06268]
  SHC1 (132513092): SHC-transforming protein 1 [K06279]
  CD247 (132511130): CD3Z antigen, zeta polypeptide [K06453]
  132511404: low affinity immunoglobulin gamma Fc receptor III [K06463]
  ITGB2 (132521382): integrin beta 2 [K06464]
  CD48 (132515888): CD48 antigen [K06479]
  ICAM1 (132517639): intercellular adhesion molecule 1 [K06490]
  ICAM2 (132510859): intercellular adhesion molecule 2 [K06523]
  CD244 (132515434): natural killer cell receptor 2B4 [K06582]
  NCR1 (132509811): natural cytotoxicity triggering receptor 1 [K06741]
  NCR3 (132528199): natural cytotoxicity triggering receptor 3 [K06743]
  132515353: tyrosine-protein phosphatase non-receptor type 11-like [K07293; EC 3.1.3.48]
  PTPN11 (132532172): (RefSeq) tyrosine-protein phosphatase non-receptor type 11 isoform X1 [K07293; EC 3.1.3.48]
  132531642: tyrosine-protein kinase ZAP-70 [K07360; EC 2.7.10.2]
  LCP2 (132518583): lymphocyte cytosolic protein 2 [K07361]
  LAT (132504699): linker for activation of T cells family member 1 [K07362]
  PRF1 (132507167): perforin 1 [K07818]
  KRAS (132529771): GTPase KRas [K07827]
  NRAS (132514489): GTPase NRas [K07828]
  RAC2 (132528957): Ras-related C3 botulinum toxin substrate 2 [K07860]
  RAC3 (132510676): Ras-related C3 botulinum toxin substrate 3 [K07861]
  FCER1G (132511487): high affinity immunoglobulin epsilon receptor subunit gamma [K07983]
  SH3BP2 (132520069): SH3-domain binding protein 2 [K07984]
  132527927: MHC class I-related protein [K07985]
  132530400: retinoic acid early transcript 1 [K07987]
  SH2D1B (132515875): SH2 domain-containing protein 1B [K07989]
  SH2D1A (132512861): SH2 domain-containing protein 1A [K07990]
  TYROBP (132509633): TYRO protein tyrosine kinase binding protein [K07992]
  ARAF (132514107): A-Raf proto-oncogene serine/threonine-protein kinase [K08845; EC 2.7.11.1]
  NFATC2 (132505438): nuclear factor of activated T-cells, cytoplasmic 2 [K17332]
  SHC2 (132517863): SHC-transforming protein 2 [K17447]
  SHC3 (132522995): SHC-transforming protein 3 [K17448]
  SHC4 (132520784): SHC-transforming protein 4 [K17449]
  PRKCB (132504690): classical protein kinase C beta type [K19662; EC 2.7.11.13]
  PRKCG (132509757): classical protein kinase C gamma type [K19663; EC 2.7.11.13]
  LAT2 (132504954): linker for activation of T-cells family member 2 [K26356]
